UDP-N-acetyl-alpha-D-glucosamine biosynthesis in Blastococcus xanthinilyticus

Class: Nucleotide-sugar biosynthesis. Proteins placed by automatic annotation (unreviewed entries).

Sub-pathway: UDP-N-acetyl-alpha-D-glucosamine from N-acetyl-alpha-D-glucosamine 1-phosphate
Step 1 of 1: UDP-N-acetylglucosamine diphosphorylase (EC 2.7.7.23); glucosamine-1-phosphate N-acetyltransferase (EC 2.3.1.157). Genes: glmU (BD833_110109, A0A5S5CV62)
  N-acetyl-alpha-D-glucosamine 1-phosphate + UTP + H(+) = UDP-N-acetyl-alpha-D-glucosamine + diphosphate [RHEA:13509]
  alpha-D-glucosamine 1-phosphate + acetyl-CoA = N-acetyl-alpha-D-glucosamine 1-phosphate + CoA + H(+) [RHEA:13725]
